Spermidine biosynthesis in Cupriavidus agavae

Class: Amine and polyamine biosynthesis. Proteins placed by automatic annotation (unreviewed entries).

Sub-pathway: spermidine from putrescine
Step 1 of 1: spermidine synthase (EC 2.5.1.16); thermospermine synthase (EC 2.5.1.79). Genes: speE (EV147_0114, A0A4Q7S603)
  S-adenosyl 3-(methylsulfanyl)propylamine + putrescine = S-methyl-5'-thioadenosine + spermidine + H(+) [RHEA:12721]
  S-adenosyl 3-(methylsulfanyl)propylamine + spermidine = thermospermine + S-methyl-5'-thioadenosine + H(+) [RHEA:30515]
